Organism: Dryoscopus gambensis. Proteins placed by automatic annotation (unreviewed entries).

Other members. Genes: Pias4 (DRYGAM_R09129, A0A851DW06), Pias2_0 (DRYGAM_R10031, A0A851E6K2), Pias1 (DRYGAM_R00952, A0A851ENH0), Pias2_2 (DRYGAM_R11969, A0A851ETG4)

Pathway: protein sumoylation (protein modification) in Dryoscopus gambensis.
